Glycogen biosynthesis in Blastococcus tunisiensis

Class: Glycan biosynthesis. Proteins placed by automatic annotation (unreviewed entries).

Member: glucose-1-phosphate adenylyltransferase (EC 2.7.7.27). Genes: glgC (SAMN05216574_11268, A0A1I2I484)
  alpha-D-glucose 1-phosphate + ATP + H(+) = ADP-alpha-D-glucose + diphosphate [RHEA:12120]
Member: maltokinase (EC 2.7.1.175). Genes: SAMN05216574_105140 (A0A1I2CR67)
  D-maltose + ATP = alpha-maltose 1-phosphate + ADP + H(+) [RHEA:31915]
Other members. Genes: glgB (SAMN05216574_105139, A0A1I2CPB9)
